L-glutamate degradation via mesaconate pathway in Sediminicurvatus halobius

Class: Amino-acid degradation. Proteins placed by automatic annotation (unreviewed entries).

Sub-pathway: acetate and pyruvate from L-glutamate
Step 1 of 4: methylaspartate mutase (EC 5.4.99.1). Genes: glmS (DEM34_04350, A0A2U2N5S1)
  (2S,3S)-3-methyl-L-aspartate = L-glutamate [RHEA:12857]
